Organism: Populus trichocarpa
Source: PlantGSEA

Genes (2):
Potri.008G063100 Potri.010G194300

Set: KEGG_SYNTAXIN_18
syntaxin 18
